# Chloroalkane and chloroalkene degradation - Aeromonas media
KEGG pathway amed00625
Organism: Aeromonas media (Prokaryotes > Bacteria > other Gammaproteobacteria > Aeromonas)
Derived from the reference map by orthology, which does not show that the pathway is active here.
Only part of this genome's gene assignments is listed here.
Class: Metabolism > Xenobiotics biodegradation and metabolism

## Reactions
- trans-3-Chloro-2-propene-1-ol => trans-3-Chloroallyl aldehyde. trans-3-Chloro-2-propene-1-ol + NAD+ <=> trans-3-Chloroallyl aldehyde + NADH + H+ (R05233, EC 1.1.1.1). Catalysed by S-(hydroxymethyl)glutathione dehydrogenase / alcohol dehydrogenase: B224_5428; acetaldehyde dehydrogenase / alcohol dehydrogenase: B224_1485.
- cis-3-Chloro-2-propene-1-ol => cis-3-Chloroallyl aldehyde. cis-3-Chloro-2-propene-1-ol + NAD+ <=> cis-3-Chloroallyl aldehyde + NADH + H+ (R05234, EC 1.1.1.1). Catalysed by S-(hydroxymethyl)glutathione dehydrogenase / alcohol dehydrogenase: B224_5428; acetaldehyde dehydrogenase / alcohol dehydrogenase: B224_1485.
